# Phytohormone action > gibberellin > biosynthesis > gibberellin 3-oxidase

Organism: Cardamine hirsuta
Source: MapMan bin assignment (PLAZA 5.0)

Genes assigned to this bin (4):
CARHR074170, CARHR016110, CARHR228410, CARHR074180

Identifier: 11.6.1.6
Parent bin: Phytohormone action > gibberellin > biosynthesis
